Pathway: Endocytosis - Carlito syrichta (Philippine tarsier)
KEGG pathway csyr04144
Organism: Carlito syrichta (Philippine tarsier) (Eukaryotes > Animals > Mammals > Primates)
The steps and any description are KEGG's general ones. This genome's genes are matched to them by orthology.
Class: Cellular Processes > Transport and catabolism

Interactions and regulation (reference wiring, genes placed by orthology)
- TGFBR1/TGFBR2 phosphorylates SMAD3/103255534 [SMAD2].
- The complex of SH3KBP1 + SH3GL2 group (SH3GL2, SH3GL3, SH3GLB1, SH3GLB2) + CBL/CBLB/CBLC binds EGFR group (EGFR, PDGFRA, FGFR2, FGFR3, IGF1R).
- The complex of EPN3/EPN2/103251503 [EPN] + EPS15/EPS15L1 binds EGFR group.
- The complex of CLTA group (CLTA, CLTB, CLTCL1, CLTC) + AP2A1 group (AP2A1, AP2A2, AP2B1, AP2M1, AP2S1) binds EHD2.
- CBL group (CBL, CBLB, CBLC, NEDD4, NEDD4L, TRAF6, RNF41, ITCH, SMURF2, SMURF1, WWP1, 103250373 [MDM2]) ubiquitinates EGFR group.
- The complex of LDLRAP1 + DAB2 binds LDLR.
- The complex of GRK7 group (GRK7, GRK1, GRK2, GRK3, GRK4, GRK6, GRK5) + ARRB1/ARRB2 phosphorylates CCR5 group (CCR5, CXCR1, CXCR4, 103276381 [CXCR2], 103276389 [CXCR2]).
- RHOA/103253660 [RHOA] binds IL2RA/IL2RB/IL2RG.
- SRC phosphorylates CAV1/CAV3.
- VPS45 binds RBSN.
- RBSN binds RAB4A and 103252716 [EHD1].
- RAB4A binds RUFY2/RUFY1.
- 103252716 [EHD1] binds RAB11FIP2/RAB11FIP5/RAB11FIP1.
- RAB11FIP2/RAB11FIP5/RAB11FIP1 binds RAB11A/RAB11B/103273884 [RAB11A].
- CHMP5 binds VPS4B/VPS4A.
- VPS4B/VPS4A binds VTA1.
- CHMP7 binds CHMP4B/CHMP4A/CHMP4C.
- CHMP4B/CHMP4A/CHMP4C binds PDCD6IP.
- CHMP1A/CHMP1B binds the complex of VPS4B/VPS4A + VTA1 and CHMP2A/CHMP2B.
- HGS binds STAM/STAM2.
- MVB12A binds PDCD6IP.

Genes
- PIP5K1C (103252404): phosphatidylinositol 4-phosphate 5-kinase type-1 gamma [K00889; EC 2.7.1.68]
- 103257958: phosphatidylinositol 4-phosphate 5-kinase type-1 beta-like [K00889; EC 2.7.1.68]
- PIP5K1A (103274333): phosphatidylinositol 4-phosphate 5-kinase type-1 alpha isoform X1 [K00889; EC 2.7.1.68]
- GRK7 (103268592): rhodopsin kinase [K00909; EC 2.7.11.14]
- GRK1 (103271336): rhodopsin kinase [K00909; EC 2.7.11.14]
- GRK2 (103258733): LOW QUALITY PROTEIN: beta-adrenergic receptor kinase 1 [K00910; EC 2.7.11.15]
- GRK3 (103265957): beta-adrenergic receptor kinase 2 [K00910; EC 2.7.11.15]
- PLD1 (103263213): phospholipase D1 [K01115; EC 3.1.4.4]
- PLD2 (103276554): phospholipase D2 isoform X1 [K01115; EC 3.1.4.4]
- 103256625: dynamin-1 [K01528; EC 3.6.5.5]
- DNM3 (103273209): dynamin-3 isoform X2 [K01528; EC 3.6.5.5]
- HRAS (103250130): GTPase HRas isoform X1 [K02833]
- TRAF6 (103263671): TNF receptor-associated factor 6 [K03175; EC 2.3.2.27]
- HSPA6 (103256412): heat shock 70 kDa protein 6 [K03283]
- 103258643: heat shock 70 kDa protein 1-like [K03283]
- 103258654: LOW QUALITY PROTEIN: heat shock 70 kDa protein 1-like [K03283]
- 103260333: LOW QUALITY PROTEIN: heat shock 70 kDa protein II-like [K03283]
- 103271292: LOW QUALITY PROTEIN: heat shock 70 kDa protein 1-like [K03283]
- 103275796: heat shock cognate 71 kDa protein isoform X2 [K03283]
- CXCR1 (103276290): C-X-C chemokine receptor type 1 [K04175]
- CCR5 (103273777): C-C chemokine receptor type 5 [K04180]
- CXCR4 (103273984): C-X-C chemokine receptor type 4 isoform X2 [K04189]
- PARD3 (103268248): partitioning defective 3 homolog isoform X1 [K04237]
- EGFR (103268107): epidermal growth factor receptor [K04361; EC 2.7.10.1]
- PDGFRA (103249185): platelet-derived growth factor receptor alpha [K04363; EC 2.7.10.1]
- TGFBR2 (103261716): TGF-beta receptor type-2 [K04388; EC 2.7.11.30]
- CDC42 (103265024): cell division control protein 42 homolog [K04393]
- ARRB1 (103254000): beta-arrestin-1 [K04439]
- ARRB2 (103276546): beta-arrestin-2 isoform X2 [K04439]
- 103255534: mothers against decapentaplegic homolog 2 [K04500]
- RHOA (103250976): transforming protein RhoA isoform X1 [K04513]
- 103253660: transforming protein RhoA-like [K04513]
- CLTA (103265266): clathrin light chain A isoform X1 [K04644]
- CLTB (103275988): clathrin light chain B [K04645]
- CLTCL1 (103269435): clathrin heavy chain 2 isoform X2 [K04646]
- CLTC (103273412): clathrin heavy chain 1 isoform X1 [K04646]
- TGFBR1 (103253382): TGF-beta receptor type-1 [K04674; EC 2.7.11.30]
- SMURF2 (103269587): E3 ubiquitin-protein ligase SMURF2 [K04678; EC 2.3.2.26]
- SMURF1 (103275496): E3 ubiquitin-protein ligase SMURF1 [K04678; EC 2.3.2.26]
- STAM (103258682): signal transducing adaptor molecule [K04705]
- STAM2 (103273637): signal transducing adaptor molecule [K04705]
- CBL (103270724): E3 ubiquitin-protein ligase CBL [K04707; EC 2.3.2.27]
- 103276381: C-X-C chemokine receptor type 2-like [K05050]
- 103276389: C-X-C chemokine receptor type 2-like [K05050]
- IL2RA (103272187): interleukin-2 receptor subunit alpha [K05068]
- IL2RB (103258838): interleukin-2 receptor subunit beta [K05069]
- IL2RG (103250262): cytokine receptor common subunit gamma isoform X1 [K05070]
- IGF1R (103257652): insulin-like growth factor 1 receptor [K05087; EC 2.7.10.1]
- FGFR2 (103250719): fibroblast growth factor receptor 2 isoform X1 [K05093; EC 2.7.10.1]
- FGFR3 (103272218): fibroblast growth factor receptor 3 [K05094; EC 2.7.10.1]
- ITCH (103270082): E3 ubiquitin-protein ligase Itchy homolog isoform X1 [K05632; EC 2.3.2.26]
- WWP1 (103257175): NEDD4-like E3 ubiquitin-protein ligase WWP1 isoform X2 [K05633; EC 2.3.2.26]
- SRC (103273857): proto-oncogene tyrosine-protein kinase Src [K05704; EC 2.7.10.2]
- GIT1 (103261766): ARF GTPase-activating protein GIT1 isoform X1 [K05737]
- ARPC5L (103257872): actin-related protein 2/3 complex subunit 5-like protein [K05754]
- ARPC5 (103276971): actin-related protein 2/3 complex subunit 5 [K05754]
- ARPC4 (103270580): LOW QUALITY PROTEIN: actin-related protein 2/3 complex subunit 4 [K05755]
- ARPC3 (103273728): actin-related protein 2/3 complex subunit 3 isoform X1 [K05756]
- ARPC1A (103259475): actin-related protein 2/3 complex subunit 1A [K05757]
- ARPC1B (103259481): actin-related protein 2/3 complex subunit 1B [K05757]
- ARPC2 (103276281): actin-related protein 2/3 complex subunit 2 isoform X2 [K05758]
- PRKCI (103255106): protein kinase C iota type [K06069; EC 2.7.11.13]
- PARD6B (103255421): partitioning defective 6 homolog beta [K06093]
- PARD6G (103258823): partitioning defective 6 homolog gamma [K06093]
- PARD6A (103268225): partitioning defective 6 homolog alpha [K06093]
- CAV1 (103268737): caveolin 1 [K06278]
- TFRC (103266607): transferrin receptor protein 1 [K06503]
- IGF2R (103276929): cation-independent mannose-6-phosphate receptor [K06564]
- 103250373: E3 ubiquitin-protein ligase Mdm2-like [K06643; EC 2.3.2.27]
- 103251393: class I histocompatibility antigen, Gogo-B*0101 alpha chain-like [K06751]
- 103268467: patr class I histocompatibility antigen, B-2 alpha chain-like isoform X1 [K06751]
- 103271436: HLA class I histocompatibility antigen, A-11 alpha chain-like [K06751]
- 103273534: HLA class I histocompatibility antigen, B-15 alpha chain-like [K06751]
- 103273536: HLA class I histocompatibility antigen, B-15 alpha chain-like [K06751]
- 103276998: HLA class I histocompatibility antigen, B-37 alpha chain-like [K06751]
- 103277080: HLA class I histocompatibility antigen, A-23 alpha chain-like [K06751]
- RAB35 (103271809): ras-related protein Rab-35 [K07876]
- RAB4A (103274420): Ras-related protein Rab-4A [K07879]
- RAB5A (103275058): ras-related protein Rab-5A isoform X1 [K07887]
- RAB5B (103266415): ras-related protein Rab-5B isoform X3 [K07888]
- RAB5C (103276762): ras-related protein Rab-5C isoform X2 [K07889]
- 103254174: Ras-related protein Rab-22 [K07891]
- RAB22A (103276571): Ras-related protein Rab-22 [K07891]
- RAB7A (103270690): ras-related protein Rab-7a isoform X1 [K07897; EC 3.6.5.2]
- RAB8A (103276628): ras-related protein Rab-8A [K07901]
- RAB10 (103272348): ras-related protein Rab-10 [K07903]
- RAB11A (103260830): ras-related protein Rab-11A [K07904]
- 103273884: ras-related protein Rab-11A isoform X1 [K07904]
- RAB11B (103266336): ras-related protein Rab-11B [K07905]
- ARF1 (103263932): ADP-ribosylation factor 1 [K07937]
- ARF3 (103273456): ADP-ribosylation factor 3 [K07938]
- ARF4 (103272559): ADP-ribosylation factor 4 isoform X1 [K07939]
- ARF6 (103268794): ADP-ribosylation factor 6 [K07941]
- GRK4 (103258067): G protein-coupled receptor kinase 4 [K08291; EC 2.7.11.16]
- GRK6 (103269522): G protein-coupled receptor kinase 6 isoform X1 [K08291; EC 2.7.11.16]
- GRK5 (103275859): G protein-coupled receptor kinase 5 [K08291; EC 2.7.11.16]
- DNAJC6 (103268576): DnaJ homolog subfamily C member 6 [K09526]
- PML (103252591): protein PML [K10054; EC 2.3.2.-]
- CAPZA1 (103257115): F-actin-capping protein subunit alpha-1 isoform X1 [K10364]
- CAPZA3 (103260934): F-actin-capping protein subunit alpha-3 [K10364]
- CAPZA2 (103264116): F-actin-capping protein subunit alpha-2 [K10364]
- 103267847: F-actin-capping protein subunit alpha-1 [K10364]
- 110596285: LOW QUALITY PROTEIN: F-actin-capping protein subunit alpha-1-like [K10364]
- CAPZB (103276186): F-actin-capping protein subunit beta [K10365]
- KIF5C (103256923): kinesin heavy chain isoform X1 [K10396; EC 5.6.1.3]
- KIF5A (103263163): kinesin heavy chain isoform X1 [K10396; EC 5.6.1.3]
- KIF5B (103266619): kinesin-1 heavy chain [K10396; EC 5.6.1.3]
- NEDD4 (103265389): E3 ubiquitin-protein ligase NEDD4 isoform X1 [K10591; EC 2.3.2.26]
- SH3GL2 (103257563): endophilin-A [K11247]
- SH3GL3 (103276374): endophilin-A [K11247]
- SH3GLB1 (103259368): endophilin-B1 isoform X3 [K11248]
- AP2A1 (103258089): AP-2 complex subunit alpha-1 [K11824]
- AP2A2 (103266304): AP-2 complex subunit alpha-2 isoform X2 [K11824]
- AP2B1 (103276834): AP-2 complex subunit beta [K11825]
- AP2M1 (103273270): AP-2 complex subunit mu isoform X2 [K11826]
- AP2S1 (103266428): AP-2 complex subunit sigma [K11827]
- USP8 (103260745): ubiquitin carboxyl-terminal hydrolase 8 isoform X2 [K11839; EC 3.4.19.12]
- STAMBP (103266745): STAM-binding protein [K11866; EC 3.4.19.12]
- RNF41 (103256911): E3 ubiquitin-protein ligase NRDP1 isoform X1 [K11981; EC 2.3.2.27]
- HGS (103275589): hepatocyte growth factor-regulated tyrosine kinase substrate [K12182]
- TSG101 (103263025): tumor susceptibility gene 101 protein isoform X1 [K12183]
- VPS28 (103272493): vacuolar protein sorting-associated protein 28 homolog [K12184]
- VPS37C (103249431): LOW QUALITY PROTEIN: vacuolar protein sorting-associated protein 37C [K12185]
- VPS37B (103251781): vacuolar protein sorting-associated protein 37B [K12185]
- VPS37A (103254057): vacuolar protein sorting-associated protein 37A [K12185]
- MVB12A (103268454): ESCRT-I complex subunit MVB12 [K12186]
- SNF8 (103264738): vacuolar-sorting protein SNF8 isoform X1 [K12188]
- VPS25 (103270694): vacuolar protein-sorting-associated protein 25 isoform X1 [K12189]
- 103264180: vacuolar protein-sorting-associated protein 36 isoform X1 [K12190]
- 103274879: uncharacterized protein LOC103274879 isoform X1 [K12190]
- CHMP2A (103251138): charged multivesicular body protein 2a [K12191]
- CHMP2B (103256549): charged multivesicular body protein 2b [K12192]
- CHMP4B (103253665): charged multivesicular body protein 4b [K12194]
- CHMP4A (103272243): charged multivesicular body protein 4a [K12194]
- CHMP6 (103251876): charged multivesicular body protein 6 [K12195]
- VPS4B (103257383): vacuolar protein sorting-associated protein 4B [K12196]
- VPS4A (103272546): vacuolar protein sorting-associated protein 4A isoform X2 [K12196]
- CHMP1A (103251456): charged multivesicular body protein 1a [K12197]
- CHMP1B (103261506): charged multivesicular body protein 1b [K12197]
- CHMP5 (103277045): charged multivesicular body protein 5 [K12198]
- VTA1 (103263639): vacuolar protein sorting-associated protein VTA1 [K12199]
- PDCD6IP (103272682): programmed cell death 6-interacting protein isoform X3 [K12200]
- EHD2 (103276365): EH domain-containing protein 2 [K12469]
- SH3KBP1 (103258039): SH3 domain-containing kinase-binding protein 1 [K12470]
- EPN3 (103249869): epsin [K12471]
- 103251503: epsin [K12471]
- EPN2 (103273101): epsin [K12471]
- EPS15 (103269397): epidermal growth factor receptor substrate 15 [K12472]
- EPS15L1 (103275409): epidermal growth factor receptor substrate 15 [K12472]
- LDLR (103271413): low-density lipoprotein receptor [K12473]
- LDLRAP1 (103275678): low density lipoprotein receptor adapter protein 1 [K12474]
- DAB2 (103269066): disabled homolog 2 [K12475]
- EHD4 (103249849): EH domain-containing protein 4 [K12477]
- EEA1 (103249644): early endosome antigen 1 [K12478]
- VPS45 (103265785): vacuolar protein sorting-associated protein 45 [K12479]
- RABEP1 (103264242): Rab GTPase-binding effector protein 1 [K12480]
- RBSN (103264790): rabenosyn-5 [K12481]
- RUFY2 (103264600): RUN and FYVE domain-containing protein 1/2 [K12482]
- RUFY1 (103267372): RUN and FYVE domain-containing protein 1/2 [K12482]
- 103252716: EH domain-containing protein 1 [K12483]
- RAB11FIP2 (103253418): Rab11 family-interacting protein 1/2/5 [K12484]
- RAB11FIP5 (103254133): Rab11 family-interacting protein 1/2/5 [K12484]
- RAB11FIP1 (103274955): Rab11 family-interacting protein 1/2/5 [K12484]
- RAB11FIP4 (103249912): Rab11 family-interacting protein 3/4 [K12485]
- SMAP1 (103264077): stromal membrane-associated protein [K12486]
- SMAP2 (103267933): stromal membrane-associated protein [K12486]
- 103255556: G protein-coupled receptor kinase interactor 2 [K12487]
- ASAP3 (103264172): Arf-GAP with SH3 domain, ANK repeat and PH domain-containing protein [K12488]
- ASAP2 (103273752): Arf-GAP with SH3 domain, ANK repeat and PH domain-containing protein [K12488]
- ASAP1 (103274611): Arf-GAP with SH3 domain, ANK repeat and PH domain-containing protein [K12488]
- ACAP3 (103250090): arf-GAP with coiled-coil, ANK repeat and PH domain-containing protein 3 [K12489]
- ACAP1 (103263226): arf-GAP with coiled-coil, ANK repeat and PH domain-containing protein 1 [K12489]
- ACAP2 (103264283): arf-GAP with coiled-coil, ANK repeat and PH domain-containing protein 2 [K12489]
- ARAP3 (103269885): Arf-GAP with Rho-GAP domain, ANK repeat and PH domain-containing protein 3 [K12490]
- 103251238: Arf-GAP with GTPase, ANK repeat and PH domain-containing protein 1/3/4/5/6/9/11 [K12491]
- AGAP1 (103256961): Arf-GAP with GTPase, ANK repeat and PH domain-containing protein 1/3/4/5/6/9/11 [K12491]
- AGAP3 (103275290): Arf-GAP with GTPase, ANK repeat and PH domain-containing protein 1/3/4/5/6/9/11 [K12491]
- ARFGAP1 (103277275): ADP-ribosylation factor GTPase-activating protein 1 [K12492]
- ARFGAP2 (103261210): ADP-ribosylation factor GTPase-activating protein 2/3 [K12493]
- ARFGAP3 (103265796): ADP-ribosylation factor GTPase-activating protein 2/3 [K12493]
- PSD4 (103251187): PH and SEC7 domain-containing protein [K12494]
- PSD2 (103258456): PH and SEC7 domain-containing protein [K12494]
- 103253710: IQ motif and SEC7 domain-containing protein [K12495]
- IQSEC1 (103266626): IQ motif and SEC7 domain-containing protein [K12495]
- AMPH (103266509): amphiphysin [K12562]
- CAV3 (103256199): caveolin 3 [K12959]
- NEDD4L (103267614): E3 ubiquitin-protein ligase NEDD4-like isoform X3 [K13305; EC 2.3.2.26]
- 103249894: folate receptor beta [K13649]
- FOLR3 (103268497): folate receptor gamma isoform X1 [K13649]
- 103271758: folate receptor alpha [K13649]
- CHMP7 (103265914): charged multivesicular body protein 7 isoform X1 [K15053]
- ACTR2 (103265168): actin-related protein 2 isoform X1 [K17260]
- AGAP2 (103263174): Arf-GAP with GTPase, ANK repeat and PH domain-containing protein 2 [K17848]
- SNX1 (103263036): sorting nexin-1/2 [K17917]
- SNX2 (103275776): sorting nexin-1/2 [K17917]
- SNX12 (103250266): sorting nexin-3/12 [K17918]
- SNX3 (103267291): sorting nexin-3/12 [K17918]
- SNX4 (103275466): sorting nexin-4 [K17919]
- SNX5 (103262160): sorting nexin-5/6/32 [K17920]
- SNX6 (103266686): sorting nexin-5/6/32 [K17920]
- SNX32 (103267111): sorting nexin-5/6/32 [K17920]
- ARAP1 (103272560): Arf-GAP with Rho-GAP domain, ANK repeat and PH domain-containing protein 1 [K18439]
- ARAP2 (103258864): Arf-GAP with Rho-GAP domain, ANK repeat and PH domain-containing protein 2 [K18440]
- 103258900: cytohesin-4 [K18441]
- CYTH2 (103259189): cytohesin-2 isoform X1 [K18441]
- CYTH1 (103272925): cytohesin-1 [K18441]
- CYTH3 (103275515): cytohesin-3 isoform X1 [K18441]
- 103255339: brefeldin A-inhibited guanine nucleotide-exchange protein [K18442]
- ARFGEF2 (103264291): brefeldin A-inhibited guanine nucleotide-exchange protein [K18442]
- GBF1 (103275547): Golgi-specific brefeldin A-resistance guanine nucleotide exchange factor 1 [K18443]
- 103257519: WASH complex subunit 2 [K18462]
- WASHC3 (103258826): WASH complex subunit 3 [K18463]
- WASHC5 (103261727): WASH complex subunit 5 [K18464]
- 103273967: WASH complex subunit 4 [K18465]
- WASHC4 (103276700): WASH complex subunit 4 [K18465]
- VPS26B (103272062): vacuolar protein sorting-associated protein 26A/B [K18466]
- VPS26A (103275705): vacuolar protein sorting-associated protein 26A/B [K18466]
- VPS29 (103273730): vacuolar protein sorting-associated protein 29 [K18467]
- VPS35 (103257294): vacuolar protein sorting-associated protein 35 [K18468]
- ACTR3 (103264563): actin-related protein 3 [K18584]
- ACTR3B (103271101): actin-related protein 3B isoform X1 [K18584]
- PRKCZ (103251445): protein kinase C zeta type [K18952; EC 2.7.11.13]
- SPART (103262731): spartin [K19366]
- 103275663: maspardin [K19367]
- SPG21 (103275729): maspardin [K19367]
- ZFYVE27 (103268068): protrudin [K19368]
- WIPF1 (103267287): WAS/WASL-interacting protein [K19475]
- WIPF2 (103269464): WAS/WASL-interacting protein [K19475]
- WIPF3 (103271513): WAS/WASL-interacting protein [K19475]
- 103276328: vacuolar protein sorting-associated protein IST1 [K19476]
- SH3GLB2 (103250021): endophilin-B2 [K21269]
- CBLB (103261288): E3 ubiquitin-protein ligase CBL-B isoform X1 [K22517; EC 2.3.2.27]
- CBLC (103272866): E3 ubiquitin-protein ligase CBL-C [K22518; EC 2.3.2.27]
- 103255975: dynamin-2 isoform X1 [K23484; EC 3.6.5.5]
- SMAD3 (103267025): mothers against decapentaplegic homolog 3 isoform X1 [K23605]
- WASL (103259407): neural Wiskott-Aldrich syndrome protein [K23612]
- CHMP4C (103259804): charged multivesicular body protein 4c [K24782]
